A KEGG organism pathway
Organism: Arcobacter aquimarinus (Prokaryotes > Bacteria > Campylobacterota > Arcobacter)
The steps and any description are KEGG's general ones. This genome's genes are matched to them by orthology.

## Reaction sequence 1
1. Oxaloacetate + Acetyl-CoA <=> Citrate. Citrate + CoA <=> Acetyl-CoA + H2O + Oxaloacetate (R00351, EC 2.3.3.1, 2.3.3.5). Catalysed by citrate synthase: gltA (AAQM_0379); 2-methylcitrate synthase: prpC (AAQM_0351).
2. Citrate <=> Isocitrate. Citrate <=> cis-Aconitate + H2O (R01325, EC 4.2.1.3). Catalysed by aconitate hydratase 2 / 2-methylisocitrate dehydratase: acnB (AAQM_1647). Then: Isocitrate <=> cis-Aconitate + H2O (R01900, EC 4.2.1.3). Catalysed by aconitate hydratase 2 / 2-methylisocitrate dehydratase: acnB. Alternatively: Citrate <=> Isocitrate (R01324, EC 4.2.1.3). Catalysed by aconitate hydratase 2 / 2-methylisocitrate dehydratase: acnB.
3. Isocitrate => 2-Oxoglutarate. Isocitrate + NADP+ <=> Oxalosuccinate + NADPH + H+ (R01899, EC 1.1.1.42). Catalysed by isocitrate dehydrogenase: icd (AAQM_1188). Then: Oxalosuccinate <=> 2-Oxoglutarate + CO2 (R00268, EC 1.1.1.42). Catalysed by isocitrate dehydrogenase: icd. Alternatively: Isocitrate + NADP+ <=> 2-Oxoglutarate + CO2 + NADPH + H+ (R00267, EC 1.1.1.42). Catalysed by isocitrate dehydrogenase: icd.

## Reaction sequence 2 (genes listed for only part of it)
1. Acetyl-CoA + Oxaloacetate <=> Citrate. Reaction R00351 (gltA, prpC), as in step 1 of reaction sequence 1.
2. Citrate <=> Isocitrate. Reaction R01325 (acnB), as in step 2 of reaction sequence 1. Then: Reaction R01900 (acnB), as in step 2 of reaction sequence 1. Alternatively: Reaction R01324 (acnB), as in step 2 of reaction sequence 1.
3. Isocitrate => 2-Oxoglutarate. Reaction R01899 (icd), as in step 3 of reaction sequence 1. Then: Reaction R00268 (icd), as in step 3 of reaction sequence 1. Alternatively: Reaction R00267 (icd), as in step 3 of reaction sequence 1.
4. 2-Oxoglutarate + Enzyme N6-(lipoyl)lysine => [Dihydrolipoyllysine-residue succinyltransferase] S-succinyldihydrolipoyllysine. Reaction R00621 then R03316 or R01700. No gene is listed for this step.
5. [Dihydrolipoyllysine-residue succinyltransferase] S-succinyldihydrolipoyllysine <=> Succinyl-CoA + Enzyme N6-(dihydrolipoyl)lysine. Reaction R02570. No gene is listed for this step.
6. Enzyme N6-(dihydrolipoyl)lysine <=> Enzyme N6-(lipoyl)lysine. Reaction R07618. No gene is listed for this step.
Alternative to steps 4-5: 2-Oxoglutarate <=> Succinyl-CoA. 2 Reduced ferredoxin + Succinyl-CoA + CO2 + 2 H+ <=> 2 Oxidized ferredoxin + 2-Oxoglutarate + CoA (R01197, EC 1.2.7.11, 1.2.7.3). Catalysed by 2-oxoglutarate/2-oxoacid ferredoxin oxidoreductase subunit alpha: oorA (AAQM_0887); 2-oxoglutarate/2-oxoacid ferredoxin oxidoreductase subunit beta: oorB (AAQM_0886); 2-oxoglutarate ferredoxin oxidoreductase subunit delta: oorD (AAQM_0888); 2-oxoglutarate ferredoxin oxidoreductase subunit gamma: oorC (AAQM_0885).
7. Succinyl-CoA <=> Succinate. Reaction R00405 or R00432 or R00727 or R10343. No gene is listed for this step.
8. Succinate <=> Fumarate. Quinone + Succinate <=> Hydroquinone + Fumarate (R02164, EC 1.3.5.1). Catalysed by succinate dehydrogenase flavoprotein subunit: frdA (AAQM_0369); succinate dehydrogenase iron-sulfur subunit: frdB (AAQM_0368); succinate dehydrogenase subunit C: frdC (AAQM_0370).
9. Fumarate <=> (S)-Malate. (S)-Malate <=> Fumarate + H2O (R01082, EC 4.2.1.2). Catalysed by fumarate hydratase, class I: fumA (AAQM_2074); fumarate hydratase, class II: fumC (AAQM_0998).
10. (S)-Malate => Oxaloacetate. (S)-Malate + NAD+ <=> Oxaloacetate + NADH + H+ (R00342, EC 1.1.1.37). Catalysed by malate dehydrogenase: mdh (AAQM_1187). Alternatively: (S)-Malate + Quinone <=> Oxaloacetate + Hydroquinone (R00361, EC 1.1.5.4). Catalysed by malate dehydrogenase (quinone): mqo (AAQM_0563).

## Further reactions
Pyruvate <=> Acetyl-CoA. 2 Reduced ferredoxin + Acetyl-CoA + CO2 + 2 H+ <=> 2 Oxidized ferredoxin + Pyruvate + CoA (R01196, EC 1.2.7.1, 1.2.7.11). Catalysed by pyruvate ferredoxin oxidoreductase alpha subunit: porA (AAQM_0154); pyruvate ferredoxin oxidoreductase beta subunit: porB (AAQM_0153); pyruvate ferredoxin oxidoreductase delta subunit: porD (AAQM_0155); 2-oxoglutarate/2-oxoacid ferredoxin oxidoreductase subunit alpha: oorA; 2-oxoglutarate/2-oxoacid ferredoxin oxidoreductase subunit beta: oorB.
Oxaloacetate => Phosphoenolpyruvate. ATP + Oxaloacetate <=> ADP + Phosphoenolpyruvate + CO2 (R00341, EC 4.1.1.49). Catalysed by phosphoenolpyruvate carboxykinase (ATP): pckA (AAQM_1292).
Pyruvate => Oxaloacetate. ATP + Pyruvate + HCO3- <=> ADP + Orthophosphate + Oxaloacetate (R00344, EC 6.4.1.1). Catalysed by pyruvate carboxylase subunit A: pycA (AAQM_1820); pyruvate carboxylase subunit B: oadA1 (AAQM_0231), oadA2 (AAQM_1290).

Name of this pathway: Citrate cycle (TCA cycle) - Arcobacter aquimarinus
KEGG pathway aaqi00020
Class: Metabolism > Carbohydrate metabolism

The citrate cycle (TCA cycle, Krebs cycle) is an important aerobic pathway for the final steps of the oxidation of carbohydrates and fatty acids. The cycle starts with acetyl-CoA, the activated form of acetate, derived from glycolysis and pyruvate oxidation for carbohydrates and from beta oxidation of fatty acids. The two-carbon acetyl group in acetyl-CoA is transferred to the four-carbon compound of oxaloacetate to form the six-carbon compound of citrate. In a series of reactions two carbons in citrate are oxidized to CO2 and the reaction pathway supplies NADH for use in the oxidative phosphorylation and other metabolic processes. The pathway also supplies important precursor metabolites including 2-oxoglutarate. At the end of the cycle the remaining four-carbon part is transformed back to oxaloacetate. According to the genome sequence data, many organisms seem to lack genes for the full cycle, but contain genes for specific segments.

## Modules complete in this genome
Citrate cycle, first carbon oxidation, oxaloacetate => 2-oxoglutarate (M00010)
Gluconeogenesis, oxaloacetate => fructose-6P (M00003)
Pyruvate oxidation, pyruvate => acetyl-CoA (M00307)
